L-threonine biosynthesis in Candidatus Deianiraea vastatrix

Class: Amino-acid biosynthesis. Proteins placed by automatic annotation (unreviewed entries).

Sub-pathway: L-threonine from L-aspartate
Step 1 of 5: aspartate kinase (EC 2.7.2.4); homoserine dehydrogenase (EC 1.1.1.3). Genes: Deia_01040 (A0A5B8XEW0)
  L-aspartate + ATP = 4-phospho-L-aspartate + ADP [RHEA:23776]
  L-homoserine + NADP(+) = L-aspartate 4-semialdehyde + NADPH + H(+) [RHEA:15761]
Step 2 of 5: aspartate-semialdehyde dehydrogenase (EC 1.2.1.11). Genes: asd (Deia_00521, A0A5B8XHQ5)
  L-aspartate 4-semialdehyde + phosphate + NADP(+) = 4-phospho-L-aspartate + NADPH + H(+) [RHEA:24284]
